D-glucarate degradation in Streptomyces broussonetiae

Class: Carbohydrate acid metabolism. Proteins placed by automatic annotation (unreviewed entries).

Sub-pathway: 2,5-dioxopentanoate from D-glucarate
Step 2 of 2: 5-dehydro-4-deoxyglucarate dehydratase (EC 4.2.1.41). Genes: GQF42_12300 (A0A6I6MTK5), GQF42_15825 (A0A6I6MVZ0)
  5-dehydro-4-deoxy-D-glucarate + H(+) = 2,5-dioxopentanoate + CO2 + H2O [RHEA:24608]
